# Growth hormone synthesis, secretion and action - Ovis canadensis (bighorn sheep)
KEGG pathway ocan04935
Organism: Ovis canadensis (bighorn sheep) (Eukaryotes > Animals > Mammals > Artiodactyla)
Projected from a reference pathway through KEGG orthologs, so not all of it need apply to this organism.
Only part of this genome's gene assignments is listed here.
Class: Organismal Systems > Endocrine system

Growth hormone (GH) is a peptide hormone secreted from the anterior pituitary and plays a critical role in cell growth, development, and metabolism throughout the body. GH secretion occurs episodically and is primarily under the control of two hypothalamic neuroendocrine hormones: GH-releasing hormone (GHRH), which stimulates GH secretion, and somatostatin, which inhibits GH secretion. GHRH interacts with a G protein-coupled receptor (GHRHR) in somatotroph cells to activate the cAMP signaling pathway, which leads to increased GH mRNA transcription and release. Once released into the circulation, GH binds to cell-surface GHR in target tissues such as liver, muscle, bone, and adipose tissue. Binding leads to activation of JAK2 that in turn triggers an array of signaling cascade including Raf-MEK-ERK, PI3K-Akt, and STAT5. ERK, Akt, and STAT5 all promote growth via the synthesis and secretion of IGF-1.

## Interactions and regulation (reference wiring, genes placed by orthology)
* Key: -> activation, -| inhibition, => induced expression, =| repressed expression, --- binding, -+- dissociation, ..> indirect effect, -/- lost interaction, ... state change.
* GHRH -> GHRHR
* GHRHR -> GNAS/138417600 [GNAS]
* GNAS/138417600 [GNAS] -> ADCY1 group (ADCY1, ADCY2, ADCY3, ADCY4, ADCY5, ADCY6, ADCY7, ADCY8, ADCY9)
* ADCY1 group -> 3',5'-Cyclic AMP
* 3',5'-Cyclic AMP -> PRKACA/PRKACB
* PRKACA/PRKACB -> CREB1 group (CREB1, ATF4, CREB3L4, CREB3L1, CREB3, CREB3L2, CREB3L3, CREB5, ATF6B, 138445340 [ATF4]) (phosphorylation)
* PRKACA/PRKACB -> CACNA1S/CACNA1C/CACNA1D (indirect effect)
* CREB1 group => FOS
* SST -> SSTR2/SSTR3/SSTR5
* SSTR2/SSTR3/SSTR5 -> GNAI2/GNAI3/GNAI1
* GNAI2/GNAI3/GNAI1 -| ADCY1 group
* GHSR -> GNAQ/GNA11
* GHSR --- MRAP2
* GNAQ/GNA11 -> PLCB1 group (PLCB1, PLCB4, PLCB3, PLCB2)
* PLCB1 group -> Diacylglycerol; D-myo-Inositol 1,4,5-trisphosphate
* Diacylglycerol -> PRKCA/PRKCB/PRKCG
* D-myo-Inositol 1,4,5-trisphosphate -> ITPR1/ITPR2
* Calcium cation -> PRKCA/PRKCB/PRKCG
* PRKCA/PRKCB/PRKCG -> CACNA1S/CACNA1C/CACNA1D
* GHR -> JAK2
* JAK2 -> PLCG1/PLCG2; SHC1 group (SHC1, SHC2, SHC3, SHC4); STAT1 group (STAT1, STAT3, STAT5B, 138447591 [STAT5A]); IRS1/IRS4/138429014 [IRS3]; PTK2
* PLCG1/PLCG2 -> Diacylglycerol; D-myo-Inositol 1,4,5-trisphosphate
* SHC1 group -> GRB2
* GRB2 -> SOS1/SOS2
* SOS1/SOS2 -> KRAS/NRAS
* KRAS/NRAS -> RAF1
* RAF1 -> MAP2K1/MAP2K2 (phosphorylation)
* MAP2K1/MAP2K2 -> MAPK1/MAPK3 (phosphorylation)
* MAPK1/MAPK3 => IGF1; JUNB; SOCS1/SOCS2/SOCS3; FOS
* IRS1/IRS4/138429014 [IRS3] -> PIK3R1 group (PIK3R1, PIK3R2, PIK3R3, PIK3CD, PIK3CA, PIK3CB)
* PIK3R1 group -> AKT3/AKT2/AKT1
* AKT3/AKT2/AKT1 -| GSK3B
* AKT3/AKT2/AKT1 -> MTOR (indirect effect)
* MTOR => IGF1; JUNB; SOCS1/SOCS2/SOCS3; FOS
* GSK3B =| IGF1; JUNB; SOCS1/SOCS2/SOCS3; FOS
* STAT1 group => IGF1; JUNB; SOCS1/SOCS2/SOCS3; FOS
* PTK2 -> CRKL/CRK
* MAP2K3/MAP2K4/138435546 [MAP2K4] -> MAPK8/MAPK9/MAPK10; MAPK13/MAPK11/MAPK12 (phosphorylation)

## Genes
* PIK3CD (138416502): phosphatidylinositol-4,5-bisphosphate 3-kinase catalytic subunit alpha/beta/delta [K00922; EC 2.7.1.153]
* PIK3CA (138423491): phosphatidylinositol-4,5-bisphosphate 3-kinase catalytic subunit alpha/beta/delta [K00922; EC 2.7.1.153]
* PIK3CB (138425832): phosphatidylinositol-4,5-bisphosphate 3-kinase catalytic subunit alpha/beta/delta [K00922; EC 2.7.1.153]
* PLCG1 (138417735): phosphatidylinositol phospholipase C, gamma-1 [K01116; EC 3.1.4.11]
* PIK3R1 (138421834): phosphoinositide-3-kinase regulatory subunit alpha/beta/delta [K02649]
* PIK3R2 (138440105): phosphoinositide-3-kinase regulatory subunit alpha/beta/delta [K02649]
* PIK3R3 (138440360): phosphoinositide-3-kinase regulatory subunit alpha/beta/delta [K02649]
* PRKCA (138414601): classical protein kinase C alpha type [K02677; EC 2.7.11.13]
* GSK3B (138421119): glycogen synthase kinase 3 beta [K03083; EC 2.7.11.26]
* SOS1 (138437019): son of sevenless [K03099]
* SOS2 (138443553): son of sevenless [K03099]
* SSTR2 (138414773): somatostatin receptor 2 [K04218]
* SSTR3 (138435930): somatostatin receptor 3 [K04219]
* SSTR5 (138429783): somatostatin receptor 5 [K04221]
* GHSR (138423676): growth hormone secretagogue receptor [K04284]
* PRKACA (138440826): protein kinase A [K04345; EC 2.7.11.11]
* PRKACB (138443585): protein kinase A [K04345; EC 2.7.11.11]
* GRB2 (138414544): growth factor receptor-bound protein 2 [K04364]
* RAF1 (138424298): RAF proto-oncogene serine/threonine-protein kinase [K04366; EC 2.7.11.1]
* MAP2K1 (138444295): mitogen-activated protein kinase kinase 1 [K04368; EC 2.7.12.2]
* MAP2K2 (138440265): mitogen-activated protein kinase kinase 2 [K04369; EC 2.7.12.2]
* MAPK1 (138422868): mitogen-activated protein kinase 1/3 [K04371; EC 2.7.11.24]
* MAPK3 (138428981): mitogen-activated protein kinase 1/3 [K04371; EC 2.7.11.24]
* ATF4 (138437921): cyclic AMP-dependent transcription factor ATF-4 [K04374]
* 138445340: cyclic AMP-dependent transcription factor ATF-4 [K04374]
* FOS (138443198): proto-oncogene protein c-fos [K04379]
* 138435546: mitogen-activated protein kinase kinase 4 [K04430; EC 2.7.12.2]
* MAP2K4 (138447528): mitogen-activated protein kinase kinase 4 [K04430; EC 2.7.12.2]
* MAP2K3 (138415043): mitogen-activated protein kinase kinase 3 [K04432; EC 2.7.12.2]
* CRKL (138422882): C-crk adapter molecule crk [K04438]
* CRK (138447350): C-crk adapter molecule crk [K04438]
* MAPK8 (138430308): mitogen-activated protein kinase 8/9/10 (c-Jun N-terminal kinase) [K04440; EC 2.7.11.24]
* MAPK9 (138440071): mitogen-activated protein kinase 8/9/10 (c-Jun N-terminal kinase) [K04440; EC 2.7.11.24]
* MAPK10 (138442181): mitogen-activated protein kinase 8/9/10 (c-Jun N-terminal kinase) [K04440; EC 2.7.11.24]
* MAPK13 (138425840): p38 MAP kinase [K04441; EC 2.7.11.24]
* MAPK11 (138436199): p38 MAP kinase [K04441; EC 2.7.11.24]
* MAPK12 (138436200): p38 MAP kinase [K04441; EC 2.7.11.24]
* JAK2 (138433579): Janus kinase 2 [K04447; EC 2.7.10.2]
* AKT3 (138416431): RAC serine/threonine-protein kinase [K04456; EC 2.7.11.1]
* AKT2 (138418135): RAC serine/threonine-protein kinase [K04456; EC 2.7.11.1]
* AKT1 (138423522): RAC serine/threonine-protein kinase [K04456; EC 2.7.11.1]
* CREBBP (138429303): E1A/CREB-binding protein [K04498; EC 2.3.1.48]
* EP300 (138437944): E1A/CREB-binding protein [K04498; EC 2.3.1.48]
* GHRHR (138438813): growth hormone releasing hormone receptor [K04584]
* GNAI2 (138424379): guanine nucleotide-binding protein G(i) subunit alpha [K04630]
* GNAI3 (138432154): guanine nucleotide-binding protein G(i) subunit alpha [K04630]
* GNAI1 (138439242): guanine nucleotide-binding protein G(i) subunit alpha [K04630]
* GNAS (138417599): guanine nucleotide-binding protein G(s) subunit alpha [K04632]
* 138417600: guanine nucleotide-binding protein G(s) subunit alpha [K04632]
* GNAQ (138433510): guanine nucleotide-binding protein G(q) subunit alpha [K04634]
* GNA11 (138441068): guanine nucleotide-binding protein subunit alpha-11 [K04635]
* STAT3 (138447597): signal transducer and activator of transcription 3 [K04692]
* SOCS1 (138429661): suppressor of cytokine signaling 1 [K04694]
* SOCS2 (138437255): suppressor of cytokine signaling 2 [K04695]
* SOCS3 (138415360): suppressor of cytokine signaling 3 [K04696]
* CACNA1C (138437899): voltage-dependent calcium channel L type alpha-1C [K04850]
* CACNA1D (138424507): voltage-dependent calcium channel L type alpha-1D [K04851]
* CACNA1S (138416233): voltage-dependent calcium channel L type alpha-1S [K04857]
* ITPR1 (138424611): inositol 1,4,5-triphosphate receptor type 1 [K04958]
* ITPR2 (138437716): inositol 1,4,5-triphosphate receptor type 2 [K04959]
* GHR (138421932): growth hormone receptor [K05080]
* SST (138430948): somatostatin [K05237]
* GHRH (138417727): growth hormone-releasing hormone [K05260]
* IGF1 (138437601): insulin-like growth factor 1 [K05459]
* PTK2 (138446144): focal adhesion kinase 1 [K05725; EC 2.7.10.2]
* PLCB1 (138416905): phosphatidylinositol phospholipase C, beta [K05858; EC 3.1.4.11]
* PLCB4 (138416907): phosphatidylinositol phospholipase C, beta [K05858; EC 3.1.4.11]
* PLCB3 (138426985): phosphatidylinositol phospholipase C, beta [K05858; EC 3.1.4.11]
* PLCB2 (138443504): phosphatidylinositol phospholipase C, beta [K05858; EC 3.1.4.11]
* PLCG2 (138419681): phosphatidylinositol phospholipase C, gamma-2 [K05859; EC 3.1.4.11]
* CREB1 (138434151): cyclic AMP-responsive element-binding protein 1 [K05870]
* SHC1 (138433234): SHC-transforming protein 1 [K06279]
* MTOR (138416056): serine/threonine-protein kinase mTOR [K07203; EC 2.7.11.1]
* KRAS (138437725): GTPase KRas [K07827]
* NRAS (138446533): GTPase NRas [K07828]
* ADCY1 (138438866): adenylate cyclase 1 [K08041; EC 4.6.1.1]
* ADCY2 (138421786): adenylate cyclase 2 [K08042; EC 4.6.1.1]
* ADCY3 (138436714): adenylate cyclase 3 [K08043; EC 4.6.1.1]
* ADCY4 (138443374): adenylate cyclase 4 [K08044; EC 4.6.1.1]
* ADCY5 (138421320): adenylate cyclase 5 [K08045; EC 4.6.1.1]
* ADCY6 (138435803): adenylate cyclase 6 [K08046; EC 4.6.1.1]
* ADCY7 (138418442): adenylate cyclase 7 [K08047; EC 4.6.1.1]
* ADCY8 (138446174): adenylate cyclase 8 [K08048; EC 4.6.1.1]
* ADCY9 (138429305): adenylate cyclase 9 [K08049; EC 4.6.1.1]
* JUNB (138440869): transcription factor jun-B [K09028]
* CREB5 (138438823): cyclic AMP-responsive element-binding protein 5 [K09047]
* CREB3L4 (138415003): cyclic AMP-responsive element-binding protein 3 [K09048]
* CREB3L1 (138420682): cyclic AMP-responsive element-binding protein 3 [K09048]
* CREB3 (138433482): cyclic AMP-responsive element-binding protein 3 [K09048]
* CREB3L2 (138439539): cyclic AMP-responsive element-binding protein 3 [K09048]
* CREB3L3 (138440262): cyclic AMP-responsive element-binding protein 3 [K09048]
* ATF6B (138425510): cyclic AMP-dependent transcription factor ATF-6 beta [K09049]
* STAT1 (138434050): signal transducer and activator of transcription 1 [K11220]
* 138447591: signal transducer and activator of transcription 5A [K11223]
* STAT5B (138447592): signal transducer and activator of transcription 5B [K11224]
* IRS1 (138434221): insulin receptor substrate 1 [K16172]
* 138429014: insulin receptor substrate 3 [K17445]
* IRS4 (138930551): insulin receptor substrate 4 [K17446]
* SHC2 (138440337): SHC-transforming protein 2 [K17447]
* SHC3 (138433278): SHC-transforming protein 3 [K17448]
* SHC4 (138443713): SHC-transforming protein 4 [K17449]
* PRKCB (138429162): classical protein kinase C beta type [K19662; EC 2.7.11.13]
* PRKCG (138418278): classical protein kinase C gamma type [K19663; EC 2.7.11.13]
* MRAP2 (138444836): melanocortin-2 receptor accessory protein 2 [K25968]
